XMP biosynthesis via de novo pathway in Thioclava atlantica

Class: Purine metabolism. Proteins placed by automatic annotation (unreviewed entries).

Sub-pathway: XMP from IMP
Step 1 of 1: IMP dehydrogenase (EC 1.1.1.205). Genes: guaB (DW2_09954, A0A085TVY3)
  IMP + NAD(+) + H2O = XMP + NADH + H(+) [RHEA:11708]
